# Biosynthesis of various antibiotics - Myxococcus fulvus
KEGG pathway mfb00998
Organism: Myxococcus fulvus (Prokaryotes > Bacteria > Myxococcota > Myxococcus)
Derived from the reference map by orthology, which does not show that the pathway is active here.
Class: Metabolism > Biosynthesis of other secondary metabolites

[Reactions]
  trans,trans-Farnesyl diphosphate => Pentalenene. trans,trans-Farnesyl diphosphate <=> Pentalenene + Diphosphate (R02305, EC 4.2.3.7). Catalysed by pentalenene synthase: MFUL124B02_01475, MFUL124B02_01480.
  Anthraniloyl-CoA => 2-Methylquinolin-4-ol. Anthraniloyl-CoA + 2 Malonyl-CoA <=> 2-Methylquinolin-4-ol + 3 CO2 + 3 CoA (R12049, EC 2.3.1.-). Catalysed by acyl carrier protein: MFUL124B02_21310, acpP (MFUL124B02_28680), MFUL124B02_38340, MFUL124B02_17860, MFUL124B02_17865.
